Siroheme biosynthesis in Nitratireductor basaltis

Class: Porphyrin-containing compound metabolism. Proteins placed by automatic annotation (unreviewed entries).

Sub-pathway: sirohydrochlorin from precorrin-2
Step 1 of 1: precorrin-2 dehydrogenase (EC 1.3.1.76). Genes: EL18_02657 (A0A084U621), EL18_01909 (A0A084UD32)
  precorrin-2 + NAD(+) = sirohydrochlorin + NADH + 2 H(+) [RHEA:15613]
